Heme O biosynthesis in Brachybacterium paraconglomeratum

Class: Porphyrin-containing compound metabolism. Proteins placed by automatic annotation (unreviewed entries).

Sub-pathway: heme O from protoheme
Step 1 of 1: heme o synthase (EC 2.5.1.141). Genes: ctaB (DS079_05935, A0A3R8RSE9)
  heme b + (2E,6E)-farnesyl diphosphate + H2O = Fe(II)-heme o + diphosphate [RHEA:28070]
